Organism: Isoptericola jiangsuensis. Proteins placed by automatic annotation (unreviewed entries).

Sub-pathway: heme O from protoheme
Step 1 of 1: heme o synthase (EC 2.5.1.141). Genes: ctaB (ATJ88_1814, A0A2A9EX91)
  heme b + (2E,6E)-farnesyl diphosphate + H2O = Fe(II)-heme o + diphosphate [RHEA:28070]

Pathway: heme O biosynthesis (porphyrin-containing compound metabolism) in Isoptericola jiangsuensis.
